# Protein modification > methylation > protein-S-isoprenylcysteine O-carboxy-methyltransferase

Organism: Selaginella moellendorffii
Source: MapMan bin assignment (PLAZA 5.0)

Genes assigned to this bin (1):
- SMO117G0139

Identifier: 18.10.4
Parent bin: Protein modification > methylation
